Pantothenate/CoA biosynthesis in Haloprofundus halobius SEDH52

Genome GCF_020097835.1 (Euryarchaeota); 8 of 13 orthologous groups present.

- PanB, Ketopantoate hydroxymethyltransferase (COG0413; EC 2.1.2.11): LAQ74_RS04095 (WP_224335345.1, 269 aa)
  (6R)-5,10-methylene-5,6,7,8-tetrahydrofolate + 3-methyl-2-oxobutanoate + H2O = 2-dehydropantoate + (6S)-5,6,7,8-tetrahydrofolate
- PanE, Ketopantoate reductase (COG1893; EC 1.1.1.169): LAQ74_RS14800 (WP_224333294.1, 298 aa)
  (R)-pantoate + NADP(+) = 2-dehydropantoate + NADPH + H(+)
- GadA, Aspartate 1-decarboxylase (COG0076; EC 4.1.1.11): LAQ74_RS10740 (WP_224332547.1, 362 aa), LAQ74_RS17120 (WP_224337836.1, 497 aa)
  L-aspartate + H(+) = beta-alanine + CO2
- aPPS, Archaeal pantothenate synthetase (pantoate--beta-alanine ligase, ADP-forming) (COG1701; EC 6.3.2.44): LAQ74_RS10860 (WP_224332569.1, 246 aa)
  (R)-pantoate + beta-alanine + ATP = (R)-pantothenate + ADP + phosphate + H(+)
- PoK, Archaeal pantoate kinase (COG1829; EC 2.7.1.169): LAQ74_RS10865 (WP_224332570.1, 296 aa)
  (R)-pantoate + ATP = (R)-4-phosphopantoate + ADP + H(+)
- CoaBC, Phosphopantothenoylcysteine synthetase (COG0452; EC 4.1.1.36;EC 6.3.2.5): LAQ74_RS09160 (WP_224332247.1, 401 aa)
  N-[(R)-4-phosphopantothenoyl]-L-cysteine + H(+) = (R)-4'-phosphopantetheine + CO2; (R)-4'-phosphopantothenate + L-cysteine + CTP = N-[(R)-4-phosphopantothenoyl]-L-cysteine + CMP + diphosphate + H(+)
- CAB4, Phosphopantetheine adenylyltransferase (COG1019; EC 2.7.7.3): LAQ74_RS05435 (WP_224335826.1, 164 aa)
  (R)-4'-phosphopantetheine + ATP + H(+) = 3'-dephospho-CoA + diphosphate
- CoaE, Dephospho-CoA kinase (COG0237; EC 2.7.1.24): LAQ74_RS14440 (WP_224333230.1, 195 aa)
  3'-dephospho-CoA + ATP = ADP + CoA + H(+)
Not found in this genome: PanD (COG0853), PanC (COG0414), CoaA (COG1072), PanK (COG5146), CoaD (COG0669)
